Serratia plymuthica A294

Carbohydrate-active enzymes of this genome, by CAZy family (locus or protein name [GenBank protein]).
Taxonomy ID: 82996
Lineage: cellular organisms; Bacteria; Pseudomonadati; Pseudomonadota; Gammaproteobacteria; Enterobacterales; Yersiniaceae; Serratia
Glycoside Hydrolases (GH) in 61 proteins; GlycosylTransferases (GT) in 59 proteins; Polysaccharide Lyases (PL) in 1 proteins; Carbohydrate Esterases (CE) in 3 proteins; Auxiliary Activitys (AA) in 3 proteins; Carbohydrate-Binding Modules (CBM) in 13 proteins

GH1 (7): FS592_11755 [UJD99215.1]; FS592_02290 [UJD97481.1]; FS592_00405 (AscB) [UJD97144.1]; FS592_12800 [UJD99401.1]; FS592_03660 [UJD97739.1]; FS592_22555 [UJE01204.1]; FS592_12445 [UJD99338.1]
GH2 (1): FS592_16725 [UJE00128.1]
GH3 (2): FS592_06770 (BglX) [UJD98291.1]; FS592_09395 (NagZ) [UJD98786.1]
GH4 (6): FS592_24230 [UJE01519.1]; FS592_09845 [UJD98867.1]; FS592_12970 [UJD99434.1]; FS592_15980 [UJE00005.1]; FS592_11635 [UJD99192.1]; FS592_15780 [UJD99970.1]
GH8 (1): FS592_00525 (BcsZ) [UJD97165.1]
GH13 (5): FS592_12960 [UJD99432.1]; FS592_02075 (TreC) [UJD97443.1]; FS592_06865 (AmyA) [UJD98310.1]; FS592_00070 [UJD97084.1]; FS592_11650 [UJD99195.1]
GH18 (2): FS592_00460 [UJD97152.1]; FS592_13975 [UJD99624.1]
GH18+CBM12 (1): FS592_05900 [UJD98140.1]
GH18+CBM5 (1): FS592_18695 [UJE00491.1]
GH19 (1): FS592_10035 [UJD98903.1]
GH20 (2): FS592_02140 [UJD97454.1]; FS592_05945 [UJD98149.1]
GH23 (5): FS592_19620 (MltF) [UJE00666.1]; FS592_02845 (SltY) [UJD97588.1]; FS592_10685 [UJD99019.1]; FS592_22575 [UJE01208.1]; FS592_21645 (MltC) [UJE01048.1]
GH23+CBM50+CBM50 (1): FS592_04080 (MltD) [UJD97811.1]
GH24 (1): FS592_03865 [UJD97776.1]
GH30 (1): FS592_11250 [UJD99121.1]
GH31 (1): FS592_19360 [UJE00615.1]
GH32 (2): FS592_22475 [UJE02031.1]; FS592_10445 [UJD98975.1]
GH36 (1): FS592_12480 [UJD99344.1]
GH42 (1): FS592_12125 [UJE01951.1]
GH43 (1): FS592_21500 [UJE01019.1]
GH43+CBM91 (1): FS592_11275 [UJD99126.1]
GH53 (1): FS592_12120 [UJD99280.1]
GH73 (1): FS592_15145 (FlgJ) [UJD99851.1]
GH77 (1): FS592_24430 (MalQ) [UJE01558.1]
GH91 (2): FS592_15350 [UJD99887.1]; FS592_16160 [UJE00035.1]
GH102 (1): FS592_20395 (MltA) [UJE00813.1]
GH103 (2): FS592_14140 [UJE01968.1]; FS592_18255 (MltB) [UJE00414.1]
GH186 (1): FS592_09105 (MdoG) [UJD98730.1]
GHnc (3): FS592_15505 [UJD99916.1]; FS592_16210 [UJE00043.1]; FS592_09315 (MltG) [UJD98771.1]
GT1 (1): FS592_03010 [UJE01863.1]
GT2 (13): FS592_25515 [UJE01754.1]; FS592_14765 [UJD99777.1]; FS592_00515 (BcsA) [UJD97163.1]; FS592_14750 [UJD99774.1]; FS592_09110 (MdoH) [UJD98731.1]; FS592_10205 [UJD98931.1]; FS592_14755 [UJD99775.1]; FS592_10805 (ArnC) [UJD99041.1]; FS592_25475 [UJE01747.1]; FS592_14775 [UJD99779.1]; FS592_14425 [UJD99709.1]; FS592_07945 [UJD98516.1]; FS592_04015 [UJD97798.1]
GT4 (9): FS592_07850 [UJD98498.1]; FS592_14770 [UJD99778.1]; FS592_25465 [UJE01745.1]; FS592_07845 [UJD98497.1]; FS592_25500 [UJE01752.1]; FS592_07950 [UJD98517.1]; FS592_07835 [UJD98495.1]; FS592_25495 [UJE01751.1]; FS592_07855 [UJD98499.1]
GT4+GT2 (1): FS592_07970 [UJD98521.1]
GT5 (1): FS592_24495 (GlgA) [UJE01569.1]
GT9 (6): FS592_25490 (RfaQ) [UJE01750.1]; FS592_16845 [UJE00149.1]; FS592_25480 [UJE01748.1]; FS592_25505 [UJE02052.1]; FS592_25460 (RfaC) [UJE01744.1]; FS592_25455 (RfaF) [UJE01743.1]
GT19 (1): FS592_20230 (LpxB) [UJE00780.1]
GT20 (1): FS592_02340 (fragment) [UJD97491.1]
GT26 (1): FS592_00635 (RffM) [UJD97187.1]
GT28 (1): FS592_03275 (MurG) [UJD97668.1]
GT30 (1): FS592_25510 [UJE01753.1]
GT35 (2): FS592_24435 (MalP) [UJE01559.1]; FS592_24490 [UJE01568.1]
GT44 (1): FS592_06735 (fragment) [UJD98285.1]
GT51 (4): FS592_21350 (MrcB) [UJE00991.1]; FS592_22965 (MtgA) [UJE01283.1]; FS592_19440 (PbpC) [UJE00631.1]; FS592_24330 (MrcA) [UJE01538.1]
GT56 (1): FS592_00625 [UJD97185.1]
GT73 (1): FS592_16855 [UJE00151.1]
GT81 (1): FS592_11840 [UJD99230.1]
GT83 (1): FS592_10820 (ArnT) [UJD99043.1]
GT84+GH189+GH94 (1): FS592_17685 [UJE00305.1]
GT111+GT8 (1): FS592_07935 [UJD98514.1]
GT119 (2): FS592_03270 (FtsW) [UJD97667.1]; FS592_05755 (MrdB) [UJD98117.1]
GT120 (1): FS592_00630 (WzyE) [UJD97186.1]
GT121 (4): FS592_25470 [UJE01746.1]; FS592_16850 [UJE00150.1]; FS592_24855 [UJE01637.1]; FS592_05540 [UJD98080.1]
GT124 (1): FS592_14745 [UJD99773.1]
PL38 (1): FS592_13395 [UJD99517.1]
CE4 (1): FS592_04125 (PuuE) [UJD97819.1]
CE9 (1): FS592_05915 (NagA) [UJD98143.1]
CE11 (1): FS592_03305 (LpxC) [UJD97674.1]
AA10 (2): FS592_09755 [UJD98849.1]; FS592_18705 [UJE00493.1]
AA10+CBM73 (1): FS592_05150 (GbpA) [UJD98009.1]
CBM34+GH13 (1): FS592_04795 (MalZ) [UJD97945.1]
CBM48+GH13 (2): FS592_24505 (GlgX) [UJE01571.1]; FS592_24510 (GlgB) [UJE01572.1]
CBM50 (5): FS592_14580 (LysM) [UJD99740.1]; FS592_20765 [UJE00879.1]; FS592_03630 (NlpD) [UJD97734.1]; FS592_14240 (MepM) [UJD99674.1]; FS592_01530 (AmiB) [UJD97340.1]